A KEGG organism pathway
Organism: Candidatus Pseudothioglobus singularis (Prokaryotes > Bacteria > other Gammaproteobacteria > Pseudothioglobus)
Genes are placed on KEGG's reference pathway by orthology. The organism may not use every step.

Genes
- W908_06485: DNA helicase UvrD [K03657; EC 5.6.2.4]
- W908_07400: exodeoxyribonuclease I [K01141; EC 3.1.11.1]
- W908_02610: exodeoxyribonuclease VII large subunit [K03601; EC 3.1.11.6]
- W908_03870: exodeoxyribonuclease VII small subunit [K03602; EC 3.1.11.6]
- W908_05875: ssDNA exonuclease RecJ [K07462; EC 3.1.-.-]
- W908_04395: single-stranded DNA-binding protein [K03111]
- W908_02280: DNA polymerase III subunit alpha [K02337; EC 2.7.7.7]
- W908_08770: DNA polymerase III subunit beta [K02338; EC 2.7.7.7]
- W908_03785: DNA polymerase III subunit gamma/tau [K02343; EC 2.7.7.7]
- W908_01160: DNA polymerase III subunit delta [K02340; EC 2.7.7.7]
- W908_01715: DNA polymerase III subunit delta' [K02341; EC 2.7.7.7]
- W908_03000: DNA polymerase III subunit epsilon [K02342; EC 2.7.7.7]
- W908_02105: DNA ligase [K01972; EC 6.5.1.2]

The pathway described above: Mismatch repair - Candidatus Pseudothioglobus singularis
KEGG pathway tsn03430
Class: Genetic Information Processing > Replication and repair
